A KEGG organism pathway
Organism: Keratinibaculum paraultunense (Prokaryotes > Bacteria > other Bacillota > Keratinibaculum)
Genes are placed on KEGG's reference pathway by orthology. The organism may not use every step.

[Genes]
* JL105_04840: phospho-N-acetylmuramoyl-pentapeptide-transferase [K02851; EC 2.7.8.33, 2.7.8.35]
* JL105_08305: undecaprenyl/decaprenyl-phosphate alpha-N-acetylglucosaminyl 1-phosphate transferase [K02851; EC 2.7.8.33, 2.7.8.35]
* JL105_06325: MBOAT family protein [K19294]
* cysE (JL105_03150): serine O-acetyltransferase [K00640; EC 2.3.1.30]

The pathway described above: Exopolysaccharide biosynthesis - Keratinibaculum paraultunense
KEGG pathway kpar00543
Class: Metabolism > Glycan biosynthesis and metabolism
